Organism: Hanseniaspora uvarum. Proteins placed by automatic annotation (unreviewed entries).

Sub-pathway: S-adenosyl-L-methionine from L-methionine
Step 1 of 1: methionine adenosyltransferase (EC 2.5.1.6). Genes: AWRI3580_g547 (A0A1E5S0Z2)
  L-methionine + ATP + H2O = S-adenosyl-L-methionine + phosphate + diphosphate [RHEA:21080]

Pathway: S-adenosyl-L-methionine biosynthesis (amino-acid biosynthesis) in Hanseniaspora uvarum.
